Two-component system - Candidatus Southlakia epibionticum
KEGG pathway sepb02020
Organism: Candidatus Southlakia epibionticum (Prokaryotes > Bacteria > Bacteria incertae sedis > Southlakia)
Derived from the reference map by orthology, which does not show that the pathway is active here.
Only part of this genome's gene assignments is listed here.
Class: Environmental Information Processing > Signal transduction

Interactions and regulation (reference wiring, genes placed by orthology):
Key: -> activation, -| inhibition, => induced expression, =| repressed expression, --- binding, -+- dissociation, ..> indirect effect, -/- lost interaction, ... state change.
Orthophosphate is linked to SEML1_0318 [phoR] (relation type not given)

Genes:
SEML1_0524: malate dehydrogenase (oxaloacetate-decarboxylating) [K00027; EC 1.1.1.38]
dnaA (SEML1_0001): chromosomal replication initiator protein [K02313]
SEML1_0318: two-component system, OmpR family, phosphate regulon sensor histidine kinase PhoR [K07636; EC 2.7.13.3]
